CDP-diacylglycerol biosynthesis in Cardiobacterium hominis ATCC 15826

Class: Phospholipid metabolism. Proteins placed by automatic annotation (unreviewed entries).

Sub-pathway: CDP-diacylglycerol from sn-glycerol 3-phosphate
Step 3 of 3: phosphatidate cytidylyltransferase (EC 2.7.7.41). Genes: cdsA (HMPREF0198_1612, C8NAT4)
  a 1,2-diacyl-sn-glycero-3-phosphate + CTP + H(+) = a CDP-1,2-diacyl-sn-glycerol + diphosphate [RHEA:16229]
